Hexose metabolism in Zymomonas mobilis subsp. mobilis ZM4 = ATCC 31821

Class: Carbohydrate metabolism. Proteins placed by automatic annotation (unreviewed entries).

Member: aldose 1-epimerase (EC 5.1.3.3). Genes: ZMO0889 (Q5NP47)
  alpha-D-glucose = beta-D-glucose [RHEA:10264]
